# Pantothenate and CoA biosynthesis - Pseudomonas tolaasii
KEGG pathway ptol00770
Organism: Pseudomonas tolaasii (Prokaryotes > Bacteria > other Gammaproteobacteria > Pseudomonas)
Derived from the reference map by orthology, which does not show that the pathway is active here.
Only part of this genome's gene assignments is listed here.
Class: Metabolism > Metabolism of cofactors and vitamins

Coenzyme A biosynthesis, pantothenate => CoA (module M00120, complete in this genome)
1. Pantothenate => D-4'-Phosphopantothenate. Reaction R03018.
2. D-4'-Phosphopantothenate => (R)-4'-Phosphopantothenoyl-L-cysteine. CTP + D-4'-Phosphopantothenate + L-Cysteine <=> CMP + Diphosphate + (R)-4'-Phosphopantothenoyl-L-cysteine (R04231, EC 6.3.2.5). Catalysed by phosphopantothenoylcysteine decarboxylase / phosphopantothenate---cysteine ligase: coaBC (I7845_28210).
3. (R)-4'-Phosphopantothenoyl-L-cysteine => Pantetheine 4'-phosphate. (R)-4'-Phosphopantothenoyl-L-cysteine <=> Pantetheine 4'-phosphate + CO2 (R03269, EC 4.1.1.36). Catalysed by phosphopantothenoylcysteine decarboxylase / phosphopantothenate---cysteine ligase: coaBC.
4. Pantetheine 4'-phosphate <=> Dephospho-CoA. ATP + Pantetheine 4'-phosphate <=> Diphosphate + Dephospho-CoA (R03035, EC 2.7.7.3). Catalysed by pantetheine-phosphate adenylyltransferase: coaD (I7845_27255).
5. Dephospho-CoA => CoA. Reaction R00130.

Pantothenate biosynthesis, 2-oxoisovalerate/spermine => pantothenate (module M00913, partly present)
1. 3-Methyl-2-oxobutanoic acid => 2-Dehydropantoate. 5,10-Methylenetetrahydrofolate + 3-Methyl-2-oxobutanoic acid + H2O <=> Tetrahydrofolate + 2-Dehydropantoate (R01226, EC 2.1.2.11). Catalysed by 3-methyl-2-oxobutanoate hydroxymethyltransferase: panB (I7845_24715).
2. 2-Dehydropantoate <=> (R)-Pantoate. Reaction R02472.
3. New starting compound: Spermine => 3-Aminopropanal. Reaction R09076.
4. 3-Aminopropanal => beta-Alanine. 3-Aminopropanal + NAD+ + H2O <=> beta-Alanine + NADH + H+ (R00904, EC 1.2.1.3). Catalysed by aldehyde dehydrogenase (NAD+): I7845_09515, I7845_13575.
5. (R)-Pantoate + beta-Alanine => Pantothenate. ATP + (R)-Pantoate + beta-Alanine <=> AMP + Diphosphate + Pantothenate (R02473, EC 6.3.2.1). Catalysed by pantoate--beta-alanine ligase: I7845_24720.

Further reactions
* Pantetheine 4'-phosphate <=> Dephospho-CoA. Dephospho-CoA + H2O <=> Pantetheine 4'-phosphate + AMP (R03036, EC 3.6.1.9). Catalysed by nucleoside triphosphate diphosphatase: mazG (I7845_20860).
* Pyruvate => (S)-2-Acetolactate. (S)-2-Acetolactate + CO2 <=> 2 Pyruvate (R00226, EC 2.2.1.6). Catalysed by acetolactate synthase I/II/III large subunit: I7845_07415, I7845_24615; acetolactate synthase I/III small subunit: ilvN (I7845_24610).
* (S)-2-Acetolactate => (R)-2,3-Dihydroxy-3-methylbutanoate. (R)-2,3-Dihydroxy-3-methylbutanoate + NADP+ <=> (S)-2-Acetolactate + NADPH + H+ (R04439, EC 1.1.1.86). Catalysed by ketol-acid reductoisomerase: ilvC (I7845_24605).
* (R)-2,3-Dihydroxy-3-methylbutanoate => 3-Methyl-2-oxobutanoic acid. (R)-2,3-Dihydroxy-3-methylbutanoate <=> 3-Methyl-2-oxobutanoic acid + H2O (R04441, EC 4.2.1.9). Catalysed by dihydroxy-acid dehydratase: ilvD (I7845_27280).
* 5,6-Dihydrouracil <=> Uracil. 5,6-Dihydrouracil + NAD+ <=> Uracil + NADH + H+ (R00977, EC 1.3.1.1). Catalysed by dihydropyrimidine dehydrogenase (NAD+) subunit PreA: preA (I7845_18595).
* 5,6-Dihydrouracil => 3-Ureidopropionate. 5,6-Dihydrouracil + H2O <=> 3-Ureidopropionate (R02269, EC 3.5.2.2). Catalysed by dihydropyrimidinase: hydA (I7845_18585).

Modules complete in this genome
* Valine/isoleucine biosynthesis, pyruvate => valine / 2-oxobutanoate => isoleucine (M00019)
* Pyrimidine degradation, uracil => beta-alanine, thymine => 3-aminoisobutanoate (M00046)
* Coenzyme A biosynthesis, pantothenate => CoA (M00120)
